Organism: Qingshengfaniella alkalisoli. Proteins placed by automatic annotation (unreviewed entries).

Sub-pathway: menaquinol from 1,4-dihydroxy-2-naphthoate
Step 2 of 2: demethylmenaquinone methyltransferase (EC 2.1.1.163); 2-methoxy-6-polyprenyl-1,4-benzoquinol methylase (EC 2.1.1.201). Genes: ubiE (FPZ52_11400, A0A5B8IZX1)
  a 2-demethylmenaquinol + S-adenosyl-L-methionine = a menaquinol + S-adenosyl-L-homocysteine + H(+) [RHEA:42640]
  a 2-methoxy-6-(all-trans-polyprenyl)benzene-1,4-diol + S-adenosyl-L-methionine = a 5-methoxy-2-methyl-3-(all-trans-polyprenyl)benzene-1,4-diol + S-adenosyl-L-homocysteine + H(+) [RHEA:28286]

Pathway: menaquinone biosynthesis (quinol/quinone metabolism) in Qingshengfaniella alkalisoli.
